MapMan bin: Protein biosynthesis > ribosome biogenesis > large ribosomal subunit (LSU) > LSU processome > pre-60S ribosomal subunit nuclear assembly
Species: Lonicera japonica
Database: MapMan bin assignment (PLAZA 5.0)
Identifier: 17.1.2.2.1
Parent bin: Protein biosynthesis > ribosome biogenesis > large ribosomal subunit (LSU) > LSU processome
Child terms with annotated genes: Protein biosynthesis > ribosome biogenesis > large ribosomal subunit (LSU) > LSU processome > pre-60S ribosomal subunit nuclear assembly > assembly factor (SSF1) (1); Protein biosynthesis > ribosome biogenesis > large ribosomal subunit (LSU) > LSU processome > pre-60S ribosomal subunit nuclear assembly > PES-BOP1-WDR12 (PeBoW) complex (6); Protein biosynthesis > ribosome biogenesis > large ribosomal subunit (LSU) > LSU processome > pre-60S ribosomal subunit nuclear assembly > ARPF2-ARRS1 assembly complex (2); Protein biosynthesis > ribosome biogenesis > large ribosomal subunit (LSU) > LSU processome > pre-60S ribosomal subunit nuclear assembly > assembly factor (NLE) (1); Protein biosynthesis > ribosome biogenesis > large ribosomal subunit (LSU) > LSU processome > pre-60S ribosomal subunit nuclear assembly > assembly factor (RID3) (1); Protein biosynthesis > ribosome biogenesis > large ribosomal subunit (LSU) > LSU processome > pre-60S ribosomal subunit nuclear assembly > regulatory GTPase (NOG1) (2); Protein biosynthesis > ribosome biogenesis > large ribosomal subunit (LSU) > LSU processome > pre-60S ribosomal subunit nuclear assembly > regulatory GTPase (NUG2) (1); Protein biosynthesis > ribosome biogenesis > large ribosomal subunit (LSU) > LSU processome > pre-60S ribosomal subunit nuclear assembly > assembly factor (NOP4) (1); Protein biosynthesis > ribosome biogenesis > large ribosomal subunit (LSU) > LSU processome > pre-60S ribosomal subunit nuclear assembly > assembly factor (NSA1) (1); Protein biosynthesis > ribosome biogenesis > large ribosomal subunit (LSU) > LSU processome > pre-60S ribosomal subunit nuclear assembly > assembly factor (RPF1) (1); Protein biosynthesis > ribosome biogenesis > large ribosomal subunit (LSU) > LSU processome > pre-60S ribosomal subunit nuclear assembly > assembly factor (EBP2) (1); Protein biosynthesis > ribosome biogenesis > large ribosomal subunit (LSU) > LSU processome > pre-60S ribosomal subunit nuclear assembly > assembly factor (NOP16) (1); Protein biosynthesis > ribosome biogenesis > large ribosomal subunit (LSU) > LSU processome > pre-60S ribosomal subunit nuclear assembly > assembly factor (NOP15) (2); Protein biosynthesis > ribosome biogenesis > large ribosomal subunit (LSU) > LSU processome > pre-60S ribosomal subunit nuclear assembly > assembly factor (SMO4) (1); Protein biosynthesis > ribosome biogenesis > large ribosomal subunit (LSU) > LSU processome > pre-60S ribosomal subunit nuclear assembly > regulatory GTPase (NUG1/NSN1) (2)

Protein biosynthesis > ribosome biogenesis > large ribosomal subunit (LSU) > LSU processome > pre-60S ribosomal subunit nuclear assembly > assembly factor (SSF1) (1):
Lj2A1194G52

Protein biosynthesis > ribosome biogenesis > large ribosomal subunit (LSU) > LSU processome > pre-60S ribosomal subunit nuclear assembly > PES-BOP1-WDR12 (PeBoW) complex (6):
Lj4A336G6, Lj4C332G1, Lj7C599T6, Lj8C281T2, Lj8C283T12, Lju50A15T20

Protein biosynthesis > ribosome biogenesis > large ribosomal subunit (LSU) > LSU processome > pre-60S ribosomal subunit nuclear assembly > ARPF2-ARRS1 assembly complex (2):
Lj3A998T32, Lj7C630T1

Protein biosynthesis > ribosome biogenesis > large ribosomal subunit (LSU) > LSU processome > pre-60S ribosomal subunit nuclear assembly > assembly factor (NLE) (1):
Lj3A990T71

Protein biosynthesis > ribosome biogenesis > large ribosomal subunit (LSU) > LSU processome > pre-60S ribosomal subunit nuclear assembly > assembly factor (RID3) (1):
Lj4A60G15

Protein biosynthesis > ribosome biogenesis > large ribosomal subunit (LSU) > LSU processome > pre-60S ribosomal subunit nuclear assembly > regulatory GTPase (NOG1) (2):
- Lj4P468T8
- Lj8C580T7

Protein biosynthesis > ribosome biogenesis > large ribosomal subunit (LSU) > LSU processome > pre-60S ribosomal subunit nuclear assembly > regulatory GTPase (NUG2) (1):
- Lj8A157T55

Protein biosynthesis > ribosome biogenesis > large ribosomal subunit (LSU) > LSU processome > pre-60S ribosomal subunit nuclear assembly > assembly factor (NOP4) (1):
- Lj5C193G19

Protein biosynthesis > ribosome biogenesis > large ribosomal subunit (LSU) > LSU processome > pre-60S ribosomal subunit nuclear assembly > assembly factor (NSA1) (1):
Lj9A476T57

Protein biosynthesis > ribosome biogenesis > large ribosomal subunit (LSU) > LSU processome > pre-60S ribosomal subunit nuclear assembly > assembly factor (RPF1) (1):
Lj9A609G66

Protein biosynthesis > ribosome biogenesis > large ribosomal subunit (LSU) > LSU processome > pre-60S ribosomal subunit nuclear assembly > assembly factor (EBP2) (1):
- Lj1P984T37

Protein biosynthesis > ribosome biogenesis > large ribosomal subunit (LSU) > LSU processome > pre-60S ribosomal subunit nuclear assembly > assembly factor (NOP16) (1):
Lj2A1192T47

Protein biosynthesis > ribosome biogenesis > large ribosomal subunit (LSU) > LSU processome > pre-60S ribosomal subunit nuclear assembly > assembly factor (NOP15) (2):
Lj3A931T47, Lj9A82T44

Protein biosynthesis > ribosome biogenesis > large ribosomal subunit (LSU) > LSU processome > pre-60S ribosomal subunit nuclear assembly > assembly factor (SMO4) (1):
- Lj1C963G12

Protein biosynthesis > ribosome biogenesis > large ribosomal subunit (LSU) > LSU processome > pre-60S ribosomal subunit nuclear assembly > regulatory GTPase (NUG1/NSN1) (2):
- Lj2C1133T2
- Lj1C84T11
